# cAMP signaling pathway - Leopardus geoffroyi (Geoffroy's cat)
KEGG pathway lgf04024
Organism: Leopardus geoffroyi (Geoffroy's cat) (Eukaryotes > Animals > Mammals > Carnivora)
Derived from the reference map by orthology, which does not show that the pathway is active here.
Class: Environmental Information Processing > Signal transduction

cAMP is one of the most common and universal second messengers, and its formation is promoted by adenylyl cyclase (AC) activation after ligation of G protein-coupled receptors (GPCRs) by ligands including hormones, neurotransmitters, and other signaling molecules. cAMP regulates pivotal physiologic processes including metabolism, secretion, calcium homeostasis, muscle contraction, cell fate, and gene transcription. cAMP acts directly on three main targets: protein kinase A (PKA), the exchange protein activated by cAMP (Epac), and cyclic nucleotide-gated ion channels (CNGCs). PKA modulates, via phosphorylation, a number of cellular substrates, including transcription factors, ion channels, transporters, exchangers, intracellular Ca2+ -handling proteins, and the contractile machinery. Epac proteins function as guanine nucleotide exchange factors (GEFs) for both Rap1 and Rap2. Various effector proteins, including adaptor proteins implicated in modulation of the actin cytoskeleton, regulators of G proteins of the Rho family, and phospholipases, relay signaling downstream from Rap.

## Interactions and regulation (reference wiring, genes placed by orthology)
Key: -> activation, -| inhibition, => induced expression, =| repressed expression, --- binding, -+- dissociation, ..> indirect effect, -/- lost interaction, ... state change.
Prostaglandin I2 -> ADRB1 group (ADRB1, ADRB2, DRD1, DRD5, ADORA2A, HTR4, HTR6, PTGER2, ADCYAP1R1, CRHR1, CRHR2, LHCGR, TSHR, MC2R, GLP1R, GPR119, FSHR, GIPR, NPR1)
Oleoylethanolamide -> ADRB1 group
L-Adrenaline -> ADRB1 group; ADRB2 group (ADRB2, HTR1F, HTR1D, HTR1A, HTR1B, HTR1E, CHRM1, CHRM2, DRD2, GABBR2, GABBR1, ADORA1, EDNRA, NPY1R, SSTR1, SSTR2, SSTR5, HCAR1, HCAR2, FFAR2, SUCNR1, PTGER3, OXTR, GHSR, 123578269 [FFAR2])
ADRB2 group -> GNAI3/GNAI2/GNAI1
GNAI3/GNAI2/GNAI1 -| ADCY1 group (ADCY1, ADCY2, ADCY3, ADCY4, ADCY5, ADCY6, ADCY7, ADCY8, ADCY9)
ADCY1 group -> 3',5'-Cyclic AMP
3',5'-Cyclic AMP -> HCN2/HCN4; CNGA1 group (CNGA1, CNGA2, CNGA3, CNGA4, CNGB1, CNGB3); RAPGEF3/RAPGEF4; PRKACB/PRKACA; POPDC1/POPDC2/POPDC3
RAPGEF3/RAPGEF4 -> RRAS/RRAS2/123607253 [RRAS2]; MAPK8/MAPK10/MAPK9; RAP1A/RAP1B
RRAS/RRAS2/123607253 [RRAS2] -> PLD2/PLD1; PLCE1
PLCE1 -> Diacylglycerol; D-myo-Inositol 1,4,5-trisphosphate
PLD2/PLD1 -> Phosphatidate
RAP1A/RAP1B -> PLCE1; TIAM1; VAV2/VAV3/VAV1; ARAP3; AFDN; PIK3CD group (PIK3CD, PIK3CA, PIK3CB, PIK3R1, PIK3R2, 123597809 [PIK3R1_2_3]); BRAF; RAF1
VAV2/VAV3/VAV1 -> RAC1/RAC2/RAC3
RAC1/RAC2/RAC3 -> PAK1
TIAM1 -> RAC1/RAC2/RAC3
ARAP3 -| RHOA
BRAF -> MAP2K1/MAP2K2 (phosphorylation)
MAP2K1/MAP2K2 -> MAPK1/MAPK3 (phosphorylation)
MAPK1/MAPK3 -> CREB1 group (CREB1, CREB3L4, CREB3, CREB3L1, CREB3L3, CREB3L2, CREB5) (phosphorylation)
CREB1 group => BDNF; FOS; JUN
RAF1 -> MAP2K1/MAP2K2 (phosphorylation)
PIK3CD group -> AKT2/AKT1/AKT3 (indirect effect)
PRKACB/PRKACA -> SOX9; ORAI1
PRKACB/PRKACA -| BAD; RHOA; NFATC1; GLI3; RAF1 (phosphorylation)
PRKACB/PRKACA -> PPP1R1B; the complex of CREBBP/EP300 + CREB1 group; the complex of NFKB1/RELA + NFKBIA; PPARA; PLN; RYR2; GRIN1 group (GRIN1, GRIN2A, GRIN2B, GRIN2C, GRIN2D, GRIN3A, GRIN3B); GRIA1 group (GRIA1, GRIA2, GRIA3, GRIA4); CFTR; SLC9A1; ATP2B4 group (ATP2B4, ATP2B1, ATP2B3, ATP2B2); CACNA1C group (CACNA1C, CACNA1D, CACNA1F, CACNA1S); PDE3A group (PDE3A, PDE3B, PDE4B, PDE4A, PDE4D, PDE4C, PDE10A); LIPE (phosphorylation)
PPP1R1B -| PPP1CB/PPP1CC/PPP1CA
PPP1CB/PPP1CC/PPP1CA -| CREB1 group
GLI3 => GLI1; PTCH1; HHIP
NFATC1 => F2R
PPARA => ACOX3/ACOX1
SOX9 => AMH
RHOA -> ROCK1/ROCK2
ROCK1/ROCK2 -| PPP1R12A (phosphorylation)
PPP1R12A -| MYL9 (dephosphorylation)
POPDC1/POPDC2/POPDC3 --- KCNK2
VIP -> ADRB1 group
GCG -> ADRB1 group
GPHA2/GPHB5 -> ADRB1 group
L-Noradrenaline -> ADRB1 group; ADRB2 group
CGA/TSHB -> ADRB1 group
GIP -> ADRB1 group
NPPA -> ADRB1 group
CRH -> ADRB1 group
CGA/FSHB -> ADRB1 group
ADCYAP1 -> ADRB1 group
POMC -> ADRB1 group
CGA/LHB -> ADRB1 group
Serotonin -> ADRB1 group; ADRB2 group
Dopamine -> ADRB1 group; ADRB2 group
3-Hydroxyoctanoate -> ADRB2 group
4-Aminobutanoate -> ADRB2 group
EDN1/EDN3 -> ADRB2 group
(S)-Lactate -> ADRB2 group
SST -> ADRB2 group
Adenosine -> ADRB1 group; ADRB2 group
Acetylcholine -> ADRB2 group
(R)-3-Hydroxybutanoate -> ADRB2 group
Succinate -> ADRB2 group
Prostaglandin E2 -> ADRB1 group; ADRB2 group
NPY -> ADRB2 group
GHRL -> ADRB2 group
OXT -> ADRB2 group
Calcium cation -> CALM3 group (CALM3, CALM2, CALML4, CALM1, CALML6, 123590535 [CALM], 123590817 [CALM])
CALM3 group -> ADCY1 group
CAMK2A group (CAMK2A, CAMK2G, CAMK2D, CAMK2B, CAMK4) -| ADCY1 group
CAMK2A group -| PDE3A group (phosphorylation)
NFKB1/RELA => AMH

## Genes
ACOX3 (123596232): acyl-CoA oxidase [K00232; EC 1.3.3.6]
ACOX1 (123604027): acyl-CoA oxidase [K00232; EC 1.3.3.6]
PIK3CD (123599786): phosphatidylinositol-4,5-bisphosphate 3-kinase catalytic subunit alpha/beta/delta [K00922; EC 2.7.1.153]
PIK3CA (123611221): phosphatidylinositol-4,5-bisphosphate 3-kinase catalytic subunit alpha/beta/delta [K00922; EC 2.7.1.153]
PIK3CB (123611503): phosphatidylinositol-4,5-bisphosphate 3-kinase catalytic subunit alpha/beta/delta [K00922; EC 2.7.1.153]
PLD2 (123604260): phospholipase D1/2 [K01115; EC 3.1.4.4]
PLD1 (123611247): phospholipase D1/2 [K01115; EC 3.1.4.4]
123600722: sodium/potassium-transporting ATPase subunit gamma (FXYD domain-containing ion transport regulator 2) [K01538]
ATP1A3 (123578865): sodium/potassium-transporting ATPase subunit alpha [K01539; EC 7.2.2.13]
ATP1A4 (123586162): sodium/potassium-transporting ATPase subunit alpha [K01539; EC 7.2.2.13]
ATP1A2 (123586163): sodium/potassium-transporting ATPase subunit alpha [K01539; EC 7.2.2.13]
ATP1A1 (123598524): sodium/potassium-transporting ATPase subunit alpha [K01539; EC 7.2.2.13]
ATP1B1 (123585155): (RefSeq) sodium\/potassium-transporting ATPase subunit beta-1 [K01540]
ATP1B4 (123595066): (RefSeq) protein ATP1B4 isoform X1 [K01540]
ATP1B2 (123604342): (RefSeq) sodium\/potassium-transporting ATPase subunit beta-2 isoform X1 [K01540]
ATP1B3 (123611474): (RefSeq) sodium\/potassium-transporting ATPase subunit beta-3 [K01540]
BAD (123601897): Bcl-2-antagonist of cell death [K02158]
CALM3 (123578148): calmodulin [K02183]
CALM2 (123580752): calmodulin [K02183]
CALML4 (123582821): calmodulin [K02183]
CALM1 (123584214): calmodulin [K02183]
123590535: calmodulin [K02183]
123590817: calmodulin [K02183]
CALML6 (123599782): calmodulin [K02183]
NFKB1 (123594761): nuclear factor NF-kappa-B p105 subunit [K02580]
123597809: phosphoinositide-3-kinase regulatory subunit alpha/beta/delta [K02649]
PIK3R1 (123606583): phosphoinositide-3-kinase regulatory subunit alpha/beta/delta [K02649]
PIK3R2 (123607407): phosphoinositide-3-kinase regulatory subunit alpha/beta/delta [K02649]
F2R (123607055): coagulation factor II (thrombin) receptor [K03914]
CHRM1 (123601851): muscarinic acetylcholine receptor M1 [K04129]
CHRM2 (123606926): muscarinic acetylcholine receptor M2 [K04130]
ADRB1 (123577098): adrenergic receptor beta-1 [K04141]
ADRB2 (123576656): adrenergic receptor beta-2 [K04142]
DRD1 (123610331): dopamine receptor D1 [K04144]
DRD2 (123600672): dopamine receptor D2 [K04145]
HTR1F (123576078): 5-hydroxytryptamine receptor 1 [K04153]
HTR1D (123597358): 5-hydroxytryptamine receptor 1 [K04153]
HTR1A (123606279): 5-hydroxytryptamine receptor 1 [K04153]
HTR1B (123608631): 5-hydroxytryptamine receptor 1 [K04153]
HTR1E (123608696): 5-hydroxytryptamine receptor 1 [K04153]
HTR4 (123576666): 5-hydroxytryptamine receptor 4 [K04160]
HTR6 (123597301): 5-hydroxytryptamine receptor 6 [K04162]
EDNRA (123591679): endothelin receptor type A [K04197]
MC2R (123588172): melanocortin 2 receptor [K04200]
NPY1R (123590669): neuropeptide Y receptor type 1 [K04204]
SSTR1 (123583584): somatostatin receptor 1 [K04217]
SSTR2 (123604004): somatostatin receptor 2 [K04218]
SSTR5 (123589060): somatostatin receptor 5 [K04221]
OXTR (123605932): oxytocin receptor [K04229]
FSHR (123580769): follicle stimulating hormone receptor [K04247]
LHCGR (123580767): lutropin-choriogonadotropic hormone receptor [K04248]
TSHR (123584159): thyrotropin receptor [K04249]
PTGER2 (123583834): prostaglandin E receptor 2 [K04259]
PTGER3 (123598058): prostaglandin E receptor 3 [K04260]
ADORA1 (123586861): adenosine receptor A1 [K04265]
ADORA2A (123587464): adenosine receptor A2a [K04266]
GHSR (123576147): growth hormone secretagogue receptor [K04284]
FFAR2 (123578268): free fatty acid receptor 2 [K04328]
123578269: free fatty acid receptor 2 [K04328]
PRKACB (123598133): protein kinase A [K04345; EC 2.7.11.11]
PRKACA (123605395): protein kinase A [K04345; EC 2.7.11.11]
RAPGEF4 (123599084): Rap guanine nucleotide exchange factor 4 [K04351]
RAP1A (123598443): Ras-related protein Rap-1A [K04353]
BDNF (123601523): brain-derived neurotrophic factor [K04355]
BRAF (123606964): B-Raf proto-oncogene serine/threonine-protein kinase [K04365; EC 2.7.11.1]
RAF1 (123605995): RAF proto-oncogene serine/threonine-protein kinase [K04366; EC 2.7.11.1]
MAP2K1 (123582852): mitogen-activated protein kinase kinase 1 [K04368; EC 2.7.12.2]
MAP2K2 (123605114): mitogen-activated protein kinase kinase 2 [K04369; EC 2.7.12.2]
MAPK1 (123587689): mitogen-activated protein kinase 1/3 [K04371; EC 2.7.11.24]
MAPK3 (123589819): mitogen-activated protein kinase 1/3 [K04371; EC 2.7.11.24]
FOS (123584094): proto-oncogene protein c-fos [K04379]
RAC1 (123589226): Ras-related C3 botulinum toxin substrate 1 [K04392]
PAK1 (123601117): p21-activated kinase 1 [K04409; EC 2.7.11.1]
MAPK8 (123576734): mitogen-activated protein kinase 8/9/10 (c-Jun N-terminal kinase) [K04440; EC 2.7.11.24]
MAPK10 (123595735): mitogen-activated protein kinase 8/9/10 (c-Jun N-terminal kinase) [K04440; EC 2.7.11.24]
MAPK9 (123601382): mitogen-activated protein kinase 8/9/10 (c-Jun N-terminal kinase) [K04440; EC 2.7.11.24]
NFATC1 (123587919): nuclear factor of activated T-cells, cytoplasmic 1 [K04446]
JUN (123597974): transcription factor AP-1 [K04448]
AKT2 (123578945): RAC serine/threonine-protein kinase [K04456; EC 2.7.11.1]
AKT1 (123584351): RAC serine/threonine-protein kinase [K04456; EC 2.7.11.1]
AKT3 (123585219): RAC serine/threonine-protein kinase [K04456; EC 2.7.11.1]
CREBBP (123589147): E1A/CREB-binding protein [K04498; EC 2.3.1.48]
EP300 (123591528): E1A/CREB-binding protein [K04498; EC 2.3.1.48]
RHOA (123607487): Ras homolog gene family, member A [K04513]
ROCK1 (123587411): Rho-associated protein kinase 1 [K04514; EC 2.7.11.39]
CAMK2A (123576376): calcium/calmodulin-dependent protein kinase (CaM kinase) II [K04515; EC 2.7.11.17]
CAMK2G (123577405): calcium/calmodulin-dependent protein kinase (CaM kinase) II [K04515; EC 2.7.11.17]
CAMK2D (123593459): calcium/calmodulin-dependent protein kinase (CaM kinase) II [K04515; EC 2.7.11.17]
CAMK2B (123606146): calcium/calmodulin-dependent protein kinase (CaM kinase) II [K04515; EC 2.7.11.17]
CRHR1 (123603883): corticotropin releasing hormone receptor 1 [K04578]
CRHR2 (123606652): corticotropin releasing hormone receptor 2 [K04579]
GIPR (123578187): gastric inhibitory polypeptide receptor [K04580]
GLP1R (123608322): glucagon-like peptide 1 receptor [K04581]
ADCYAP1R1 (123606658): pituitary adenylate cyclase-activating polypeptide type I receptor [K04587]
GABBR2 (123593758): gamma-aminobutyric acid type B receptor [K04615]
GABBR1 (123607905): gamma-aminobutyric acid type B receptor [K04615]
GNAI3 (123598399): guanine nucleotide-binding protein G(i) subunit alpha [K04630]
GNAI2 (123605651): guanine nucleotide-binding protein G(i) subunit alpha [K04630]
GNAI1 (123606376): guanine nucleotide-binding protein G(i) subunit alpha [K04630]
AMH (123605046): anti-mullerian hormone [K04665]
NFKBIA (123583563): NF-kappa-B inhibitor alpha [K04734]
RELA (123602296): transcription factor p65 [K04735]
CACNA1C (123591276): voltage-dependent calcium channel L type alpha-1C [K04850]
CACNA1D (123605748): voltage-dependent calcium channel L type alpha-1D [K04851]
CACNA1F (123595280): voltage-dependent calcium channel L type alpha-1F [K04853]
CACNA1S (123586917): voltage-dependent calcium channel L type alpha-1S [K04857]
KCNK2 (123584894): potassium channel subfamily K member 2 [K04913]
CNGA1 (123596022): cyclic nucleotide gated channel alpha 1 [K04948]
CNGA2 (123594324): cyclic nucleotide gated channel alpha 2 [K04949]
CNGA3 (123580682): cyclic nucleotide gated channel alpha 3 [K04950]
CNGA4 (123601284): cyclic nucleotide gated channel alpha 4 [K04951]
CNGB1 (123579224): cyclic nucleotide gated channel beta 1 [K04952]
CNGB3 (123585893): cyclic nucleotide gated channel beta 3 [K04953]
HCN2 (123604948): hyperpolarization activated cyclic nucleotide-gated potassium channel 2 [K04955]
HCN4 (123582741): hyperpolarization activated cyclic nucleotide-gated potassium channel 4 [K04957]
RYR2 (123576415): (RefSeq) ryanodine receptor 2 isoform X1 [K04962]
CFTR (123606751): cystic fibrosis transmembrane conductance regulator [K05031; EC 5.6.1.6]
GRIA1 (123575836): glutamate receptor 1 [K05197]
GRIA2 (123590958): glutamate receptor 2 [K05198]
GRIA3 (123595190): glutamate receptor 3 [K05199]
GRIA4 (123600584): glutamate receptor 4 [K05200]
GRIN1 (123593831): glutamate receptor ionotropic, NMDA 1 [K05208]
GRIN2A (123589657): glutamate receptor ionotropic, NMDA 2A [K05209]
GRIN2B (123591726): glutamate receptor ionotropic, NMDA 2B [K05210]
GRIN2C (123604521): glutamate receptor ionotropic, NMDA 2C [K05211]
GRIN2D (123578107): glutamate receptor ionotropic, NMDA 2D [K05212]
GRIN3A (123593662): glutamate receptor ionotropic, NMDA 3A [K05213]
GRIN3B (123604976): glutamate receptor ionotropic, NMDA 3B [K05214]
EDN3 (123579921): endothelin-3 [K05227]
POMC (123581451): proopiomelanocortin [K05228]
NPY (123606563): neuropeptide Y [K05232]
SST (123576126): somatostatin [K05237]
OXT (123580430): oxytocin-neurophysin 1 [K05243]
FSHB (123601532): follitropin subunit beta [K05250]
TSHB (123598510): thyrotropin subunit beta [K05251]
GHRL (123605970): ghrelin [K05254]
CRH (123586131): corticotropin-releasing hormone [K05256]
GIP (123603509): gastric inhibitory polypeptide [K05258]
GCG (123598989): glucagon [K05259]
ADCYAP1 (123587571): pituitary adenylate cyclase-activating polypeptide [K05262]
VIP (123609188): vasoactive intestinal peptide [K05264]
ABCC4 (123599305): ATP-binding cassette, subfamily C (CFTR/MRP), member 4 [K05673]
AFDN (123609302): afadin [K05702]
VAV2 (123593533): guanine nucleotide exchange factor VAV [K05730]
VAV3 (123598355): guanine nucleotide exchange factor VAV [K05730]
VAV1 (123605214): guanine nucleotide exchange factor VAV [K05730]
TIAM1 (123575910): T-lymphoma invasion and metastasis-inducing protein 1 [K05731]
SLC9A1 (123597437): solute carrier family 9 (sodium/hydrogen exchanger), member 1 [K05742]
DRD5 (123596177): dopamine receptor D5 [K05840]
ATP2B4 (123586848): P-type Ca2+ transporter type 2B [K05850; EC 7.2.2.10]
ATP2B1 (123591221): P-type Ca2+ transporter type 2B [K05850; EC 7.2.2.10]
ATP2B3 (123595403): P-type Ca2+ transporter type 2B [K05850; EC 7.2.2.10]
ATP2B2 (123605972): P-type Ca2+ transporter type 2B [K05850; EC 7.2.2.10]
PLN (123608935): phospholamban [K05852]
ATP2A2 (123588216): P-type Ca2+ transporter type 2A [K05853; EC 7.2.2.10]
ATP2A1 (123589548): P-type Ca2+ transporter type 2A [K05853; EC 7.2.2.10]
ATP2A3 (123603155): P-type Ca2+ transporter type 2A [K05853; EC 7.2.2.10]
PLCE1 (123576848): phosphatidylinositol phospholipase C, epsilon [K05860; EC 3.1.4.11]
CAMK4 (123609574): calcium/calmodulin-dependent protein kinase IV [K05869; EC 2.7.11.17]
CREB1 (123599378): cyclic AMP-responsive element-binding protein 1 [K05870]
PTCH1 (123593695): patched 1 [K06225]
GLI3 (123606239): zinc finger protein GLI3 [K06230]
HHIP (123591930): hedgehog interacting protein [K06231]
PPP1CB (123581293): serine/threonine-protein phosphatase PP1 catalytic subunit [K06269; EC 3.1.3.16]
PPP1CC (123587273): serine/threonine-protein phosphatase PP1 catalytic subunit [K06269; EC 3.1.3.16]
PPP1CA (123601998): serine/threonine-protein phosphatase PP1 catalytic subunit [K06269; EC 3.1.3.16]
PPP1R12A (123591177): protein phosphatase 1 regulatory subunit 12A [K06270]
LIPE (123578882): hormone-sensitive lipase [K07188; EC 3.1.1.79]
PPARA (123591748): peroxisome proliferator-activated receptor alpha [K07294]
RRAS (123578739): Ras-related protein R-Ras [K07829]
RRAS2 (123601407): Ras-related protein R-Ras2 [K07830]
123607253: Ras-related protein R-Ras2 [K07830]
RAP1B (123591646): Ras-related protein Rap-1B [K07836]
RAC2 (123590366): Ras-related C3 botulinum toxin substrate 2 [K07860]
RAC3 (123604163): Ras-related C3 botulinum toxin substrate 3 [K07861]
RAPGEF3 (123591381): Rap guanine nucleotide exchange factor 3 [K08014]
ADCY1 (123606170): adenylate cyclase 1 [K08041; EC 4.6.1.1]
ADCY2 (123578972): adenylate cyclase 2 [K08042; EC 4.6.1.1]
ADCY3 (123581454): adenylate cyclase 3 [K08043; EC 4.6.1.1]
ADCY4 (123583456): adenylate cyclase 4 [K08044; EC 4.6.1.1]
ADCY5 (123610975): adenylate cyclase 5 [K08045; EC 4.6.1.1]
ADCY6 (123590984): adenylate cyclase 6 [K08046; EC 4.6.1.1]
ADCY7 (123579125): adenylate cyclase 7 [K08047; EC 4.6.1.1]
ADCY8 (123585446): adenylate cyclase 8 [K08048; EC 4.6.1.1]
ADCY9 (123589145): adenylate cyclase 9 [K08049; EC 4.6.1.1]
HCAR1 (123587637): hydroxycarboxylic acid receptor 1 [K08401]
HCAR2 (123587809): hydroxycarboxylic acid receptor 2/3 [K08402]
GPR119 (123594699): glucose-dependent insulinotropic receptor [K08424]
LHB (123578504): lutropin subunit beta [K08521]
CGA (123608697): glycoprotein hormones alpha chain [K08522]
CREB5 (123606620): cyclic AMP-responsive element-binding protein 5 [K09047]
CREB3L4 (123586687): cyclic AMP-responsive element-binding protein 3 [K09048]
CREB3 (123593561): cyclic AMP-responsive element-binding protein 3 [K09048]
CREB3L1 (123602264): cyclic AMP-responsive element-binding protein 3 [K09048]
CREB3L3 (123605120): cyclic AMP-responsive element-binding protein 3 [K09048]
CREB3L2 (123606929): cyclic AMP-responsive element-binding protein 3 [K09048]
SUCNR1 (123611381): succinate receptor 1 [K10042]
NPR1 (123586664): atrial natriuretic peptide receptor 1 [K12323; EC 4.6.1.2]
NPPA (123599930): natriuretic peptide A [K12334]
ARAP3 (123605142): Arf-GAP with Rho-GAP domain, ANK repeat and PH domain-containing protein 3 [K12490]
MYL9 (123580264): myosin regulatory light chain 9 [K12755]
PDE4B (123598020): cAMP-specific phosphodiesterase 4 [K13293; EC 3.1.4.53]
PDE4A (123605272): cAMP-specific phosphodiesterase 4 [K13293; EC 3.1.4.53]
PDE4D (123606011): cAMP-specific phosphodiesterase 4 [K13293; EC 3.1.4.53]
PDE4C (123607413): cAMP-specific phosphodiesterase 4 [K13293; EC 3.1.4.53]
PDE3B (123601412): cGMP-inhibited 3',5'-cyclic phosphodiesterase B [K13296; EC 3.1.4.17]
PPP1R1B (123603594): protein phosphatase 1 regulatory subunit 1B [K15494]
ORAI1 (123587354): calcium release-activated calcium channel protein 1 [K16056]
EDN1 (123608027): endothelin-1 [K16366]
GLI1 (123590837): zinc finger protein GLI1 [K16797]
ROCK2 (123581580): Rho-associated protein kinase 2 [K17388; EC 2.7.11.39]
SOX9 (123603999): transcription factor SOX9 (SOX group E) [K18435]
PDE10A (123609280): cAMP and cAMP-inhibited cGMP 3',5'-cyclic phosphodiesterase 10 [K18438; EC 3.1.4.17, 3.1.4.35]
PDE3A (123590568): cGMP-inhibited 3',5'-cyclic phosphodiesterase A [K19021; EC 3.1.4.17]
POPDC1 (123608784): blood vessel epicardial substance [K21108]
GPHA2 (123601920): glycoprotein hormone alpha-2 [K25483]
GPHB5 (123583967): glycoprotein hormone beta-5 [K25484]
POPDC2 (123610922): popeye domain-containing protein 2 [K26206]
POPDC3 (123608785): popeye domain-containing protein 3 [K26207]
